Polyketide sugar unit biosynthesis - Streptomyces cadmiisoli
KEGG pathway scad00523
Organism: Streptomyces cadmiisoli (Prokaryotes > Bacteria > Actinomycetota > Streptomyces)
Projected from a reference pathway through KEGG orthologs, so not all of it need apply to this organism.
Class: Metabolism > Metabolism of terpenoids and polyketides

dTDP-L-Rha biosynthesis, Glc-1P => dTDP-L-Rha (module M00793, complete in this genome):
1) D-Glucose 1-phosphate => dTDP-glucose. dTTP + D-Glucose 1-phosphate <=> Diphosphate + dTDP-glucose (R02328, EC 2.7.7.24). Catalysed by glucose-1-phosphate thymidylyltransferase: DN051_04205, DN051_05940, rfbA (DN051_13675).
2) dTDP-glucose => dTDP-4-oxo-6-deoxy-D-glucose. dTDP-glucose <=> dTDP-4-oxo-6-deoxy-D-glucose + H2O (R06513, EC 4.2.1.46). Catalysed by dTDP-glucose 4,6-dehydratase: rfbB (DN051_04200), rfbB (DN051_05935), rfbB (DN051_13745).
3) dTDP-4-oxo-6-deoxy-D-glucose <=> dTDP-4-dehydro-beta-L-rhamnose (R06514, EC 5.1.3.13). Catalysed by dTDP-4-dehydrorhamnose 3,5-epimerase: rfbC (DN051_04190), rfbC (DN051_05920).
4) dTDP-4-dehydro-beta-L-rhamnose => dTDP-L-rhamnose. dTDP-L-rhamnose + NADP+ <=> dTDP-4-dehydro-beta-L-rhamnose + NADPH + H+ (R02777, EC 1.1.1.133). Catalysed by dTDP-4-dehydrorhamnose reductase: rfbD (DN051_04195), rfbD (DN051_05930).

dTDP-D-desosamine biosynthesis (module M00797, partly present):
1) dTDP-4-oxo-6-deoxy-D-glucose => dTDP-4-amino-4,6-dideoxy-D-glucose. dTDP-4-amino-4,6-dideoxy-D-glucose + 2-Oxoglutarate <=> dTDP-4-oxo-6-deoxy-D-glucose + L-Glutamate (R02773, EC 2.6.1.33). Catalysed by dTDP-4-amino-4,6-dideoxy-D-glucose transaminase: DN051_13755.
2) dTDP-4-amino-4,6-dideoxy-D-glucose => dTDP-3-oxo-4,6-dideoxy-D-glucose. Reaction R08583. No gene is listed for this step.
3) dTDP-3-oxo-4,6-dideoxy-D-glucose => dTDP-3-amino-3,4,6-trideoxy-D-glucose. dTDP-3-oxo-4,6-dideoxy-D-glucose + L-Glutamate <=> dTDP-3-amino-3,4,6-trideoxy-D-glucose + 2-Oxoglutarate (R06426, EC 2.6.1.106). Catalysed by dTDP-3-amino-2,3,6-trideoxy-4-keto-D-glucose/dTDP-3-amino-3,4,6-trideoxy-alpha-D-glucose/dTDP-2,6-dideoxy-D-kanosamine transaminase: DN051_13785.
4) dTDP-3-amino-3,4,6-trideoxy-D-glucose => dTDP-D-desosamine. dTDP-3-amino-3,4,6-trideoxy-D-glucose + 2 S-Adenosyl-L-methionine <=> dTDP-D-desosamine + 2 S-Adenosyl-L-homocysteine (R06427, EC 2.1.1.234). Catalysed by dTDP-3-amino-3,4,6-trideoxy-alpha-D-glucopyranose N,N-dimethyltransferase: DN051_13790.

dTDP-L-megosamine biosynthesis (module M00800, partly present):
1) dTDP-4-oxo-6-deoxy-D-glucose => dTDP-3,4-dioxo-2,6-dideoxy-D-glucose. dTDP-4-oxo-6-deoxy-D-glucose <=> dTDP-3,4-dioxo-2,6-dideoxy-D-glucose + H2O (R05518, EC 4.2.1.159). Catalysed by dTDP-4-dehydro-6-deoxy-alpha-D-glucopyranose 2,3-dehydratase: DN051_13660.
2) dTDP-3,4-dioxo-2,6-dideoxy-D-glucose => dTDP-3-amino-2,3,6-trideoxy-4-keto-D-glucose. dTDP-3,4-dioxo-2,6-dideoxy-D-glucose + L-Glutamate <=> dTDP-3-amino-2,3,6-trideoxy-4-keto-D-glucose + 2-Oxoglutarate (R06631, EC 2.6.1.-). Catalysed by dTDP-3-amino-2,3,6-trideoxy-4-keto-D-glucose/dTDP-3-amino-3,4,6-trideoxy-alpha-D-glucose/dTDP-2,6-dideoxy-D-kanosamine transaminase: DN051_13785.
3) dTDP-3-amino-2,3,6-trideoxy-4-keto-D-glucose => dTDP-3-N,N-dimethylamino-2,3,6-trideoxy-4-keto-D-glucose. Reaction R11045. No gene is listed for this step.
4) dTDP-3-N,N-dimethylamino-2,3,6-trideoxy-4-keto-D-glucose <=> dTDP-3-N,N-dimethylamino-4-oxo-2,3,6-trideoxy-L-allose (R11046, EC 5.1.3.-). Catalysed by 5-epimerase: DN051_13670.
5) dTDP-3-N,N-dimethylamino-4-oxo-2,3,6-trideoxy-L-allose => dTDP-L-megosamine. Reaction R11047. No gene is listed for this step.

Further reactions:
dTDP-3-methyl-4-oxo-2,6-dideoxy-D-glucose <=> dTDP-3-methyl-4-oxo-2,6-dideoxy-L-allose (R08934, EC 5.1.3.-). Catalysed by 5-epimerase: DN051_13670.
dTDP-4-oxo-2,6-dideoxy-D-allose <=> dTDP-4-oxo-2,6-dideoxy-L-mannose (R06433, EC 5.1.3.-). Catalysed by 5-epimerase: DN051_13670.
dTDP-3-oxo-2,6-dideoxy-D-glucose <=> dTDP-2,6-dideoxy-D-kanosamine (R08928). Catalysed by dTDP-3-amino-2,3,6-trideoxy-4-keto-D-glucose/dTDP-3-amino-3,4,6-trideoxy-alpha-D-glucose/dTDP-2,6-dideoxy-D-kanosamine transaminase: DN051_13785.
dTDP-6-deoxy-beta-L-talose <=> dTDP-L-rhamnose (R10279, EC 5.1.3.25). Catalysed by dTDP-L-rhamnose 4-epimerase: DN051_04995.

Modules complete in this genome:
dTDP-L-Rha biosynthesis, Glc-1P => dTDP-L-Rha (M00793)
